Organism: Citrus unshiu. Proteins placed by automatic annotation (unreviewed entries).

Other members. Genes: CUMW_120020 (A0A2H5PBV9), CUMW_167230 (A0A2H5PU09), CUMW_208710 (A0A2H5Q9H2)

Pathway: protein sumoylation (protein modification) in Citrus unshiu.
